Organism: Amazona guildingii. Proteins placed by automatic annotation (unreviewed entries).

Member: deoxyhypusine monooxygenase (EC 1.14.99.29). Genes: Dohh (AMAGUI_R02025, A0A7L0MF23)
  [eIF5A protein]-deoxyhypusine + AH2 + O2 = [eIF5A protein]-hypusine + A + H2O [RHEA:14101]

Pathway: eIF5A hypusination (protein modification) in Amazona guildingii.
